RNA processing > pre-mRNA splicing > spliceosome assembly and disassembly > RNA helicase activities > RNA helicase (Prp28)
Anthoceros agrestis, MapMan bin assignment (PLAZA 5.0)

Identifier: 16.2.7.1.3
Parent bin: RNA processing > pre-mRNA splicing > spliceosome assembly and disassembly > RNA helicase activities

Genes assigned to this bin (1):
- AagrBONN_evm.TU.Sc2ySwM_344.4492
